Isoprenoid biosynthesis in Candidatus Profftia tarda

Genome GCF_904848675.1 (Gammaproteobacteria); 8 of 18 orthologous groups present.

- GpsA, Glycerol-3-phosphate dehydrogenase (COG0240; EC 1.1.1.94): KTT71_RS01785 (WP_216782165.1, 337 aa)
- Dxr, 1-deoxy-D-xylulose 5-phosphate reductoisomerase (COG0743; EC 1.1.1.267): KTT71_RS01870 (WP_216782178.1, 399 aa)
- IspA, Geranylgeranyl pyrophosphate synthase (COG0142; EC 2.5.1.10): KTT71_RS00205 (WP_216782488.1, 323 aa), KTT71_RS02945 (WP_216782359.1, 301 aa)
- IspD, 2-C-methyl-D-erythritol 4-phosphate cytidylyltransferase (COG1211; EC 2.7.7.60): KTT71_RS01520 (WP_216782707.1, 235 aa)
- IspE, 4-diphosphocytidyl-2-C-methyl-D-erythritol 2-phosphate synthase (COG1947; EC 2.7.1.148): KTT71_RS03165 (WP_216782397.1, 290 aa)
- IspF, 2-C-methyl-D-erythritol 2,4-cyclodiphosphate synthase (COG0245; EC 4.6.1.12): KTT71_RS01515 (WP_216782706.1, 157 aa)
- IspG, 4-hydroxy-3-methylbut-2-enyl diphosphate synthase IspG/GcpE (COG0821; EC 1.17.7.1;EC 1.17.7.3): KTT71_RS03065 (WP_216782380.1, 374 aa)
- IspH, 4-Hydroxy-3-methylbut-2-enyl diphosphate reductase IspH (COG0761; EC 1.17.7.4): KTT71_RS03130 (WP_216782391.1, 317 aa)
Not found in this genome: GlpA (COG0578), DAK1 (COG2376), GldA (COG0371), PksG (COG3425), HMG1 (COG1257), ERG12 (COG1577), ERG8 (COG3890), MVD1 (COG3407), Idi (COG1443), LldD (COG1304)
